Flavonoid biosynthesis

Organism: Vigna angularis
Source: Plant Reactome R-VAN-1119531; GO: flavonoid biosynthetic process (GO:0009813)

Inferred computationally, by protein orthology, from the curated rice pathway; names of forms and residue numbers follow that pathway's proteins.

Part of: Secondary metabolism

Steps (the source gives no order):

(1) Naringenin-chalcone synthase
Equation: 4-coumaroyl-CoA + coumaroyl-CoA + 3 Mal-CoA => apigenin + 3 CO2 + 4 CoA-SH
Takes place in: cytosol
Enzyme or catalyst: Homologues of chalcone synthase (LOC_OS11G32650.1), naringenin-chalcone synthase activity (EC 2.3.1.74)
Where:
  Mal-CoA = malonyl-CoA(5-)
  CoA-SH = coenzyme A(4-)
  Homologues of chalcone synthase (LOC_OS11G32650.1) = any of LR48_Vigan715s000400, LR48_Vigan293s001400

(2) Naringenin 3-dioxygenase
Equation: naringenin + O2 + 2OG => CO2 + SUCCA + dihydrokaempferol
Takes place in: cytosol
Enzyme or catalyst: naringenin,3-dioxygenase, flavanone 3-dioxygenase activity (EC 1.14.11.9)
Where:
  naringenin = (S)-naringenin
  2OG = 2-oxoglutarate(2-)
  SUCCA = succinate(2-)
  naringenin,3-dioxygenase = any of LR48_Vigan03g142400, LOC108323664

(3) 4-coumaroyl-CoA+coumaroyl-CoA+malonyl-CoA+NADPH->isoliquiritigenin+coenzyme A+CO2+NADP++H2O
Equation: 4-coumaroyl-CoA + coumaroyl-CoA + NADPH + 3 Mal-CoA + H+ => isoliquiritigenin + 3 CO2 + NADP+ + H2O + 4 CoA-SH
Takes place in: cytosol
Enzyme or catalyst: Homologues of chalcone synthase (LOC_OS11G32650.1), acyltransferase activity, transferring groups other than amino-acyl groups (EC 2.3.1)

Participating genes (4): LOC108323664, LR48_Vigan03g142400, LR48_Vigan293s001400, LR48_Vigan715s000400